Organism: Colletotrichum tofieldiae. Proteins placed by automatic annotation (unreviewed entries).

Sub-pathway: phenylpyruvate from prephenate
Step 1 of 1: prephenate dehydratase (EC 4.2.1.51). Genes: CT0861_10789 (A0A166VA51)
  prephenate + H(+) = 3-phenylpyruvate + CO2 + H2O [RHEA:21648]

Pathway: L-phenylalanine biosynthesis (amino-acid biosynthesis) in Colletotrichum tofieldiae.
